Pathway: altered galactose metabolic pathway
Species: Mus musculus
Database: Rat Genome Database Pathway Ontology annotations
Description: Those pathways of galactose metabolism that deviate from what their normal course should be. An aberrant galactose metabolic pathways, alone or in combination with other pathways underlies various diseases. One example is the involvement of aberrant galactose catabolism in cancer.
Identifier: PW:0000306
Parent terms: is a galactose metabolic pathway; is a altered carbohydrate metabolic pathway
Evidence codes: ISO sequence orthology

Genes annotated directly (1):
- G6pc1 (glucose-6-phosphatase catalytic subunit 1): ISO PMID:8865366
